A KEGG organism pathway
Organism: Salinigranum rubrum (Prokaryotes > Archaea > Methanobacteriota > Salinigranum)
Projected from a reference pathway through KEGG orthologs, so not all of it need apply to this organism.

## Interactions and regulation (reference wiring, genes placed by orthology)
Key: -> activation, -| inhibition, => induced expression, =| repressed expression, --- binding, -+- dissociation, ..> indirect effect, -/- lost interaction, ... state change.
C2R22_16135 [moaD]/C2R22_19005 [moaD]/C2R22_13680 [moaD] -> C2R22_17865 [MOCS2B]

## Genes
C2R22_20940: sulfurtransferase [K01011; EC 2.8.1.1, 2.8.1.2]
C2R22_20945: sulfurtransferase [K01011; EC 2.8.1.1, 2.8.1.2]
C2R22_18510: hypothetical protein [K04085; EC 2.8.1.-]
C2R22_19890: sulfurtransferase TusA family protein [K04085; EC 2.8.1.-]
C2R22_17865: molybdopterin synthase [K03635; EC 2.8.1.12]
moaA (C2R22_11500): GTP 3',8-cyclase MoaA [K03639; EC 4.1.99.22]
C2R22_16135: molybdopterin synthase sulfur carrier subunit [K03636]
C2R22_19005: molybdopterin synthase sulfur carrier subunit [K03636]
C2R22_13680: molybdopterin synthase sulfur carrier subunit [K03636]
C2R22_08795: cyclic pyranopterin monophosphate synthase MoaC [K03637; EC 4.6.1.17]
C2R22_16300: molybdenum cofactor biosynthesis protein MoaB [K03638; EC 2.7.7.75]
C2R22_10225: tRNA 4-thiouridine(8) synthase ThiI [K03151; EC 2.8.1.4]
C2R22_18665: small archaeal modifier protein 2 [K03154]
C2R22_18850: hypothetical protein [K21140; EC 3.13.1.6]

This pathway is Sulfur relay system - Salinigranum rubrum.
KEGG pathway srub04122
Class: Genetic Information Processing > Folding, sorting and degradation
